Path2Models BMID000000141432: Tyrosine metabolism
Organism: Cyanidioschyzon merolae strain 10D
13 reactions and 14 genes.
The model assigns no subsystems; reactions are grouped by the KEGG pathway of their KEGG reaction, so a group may be only a fragment of its pathway. Arrows are two-way because the pipeline did not curate directions.

1. 4-Hydroxyphenylpyruvate:oxygen oxidoreductase (hydroxylating,decarboxylating), EC 1.13.11.27
   CO(2) + homogentisate <-> 3-(4-hydroxyphenyl)pyruvate + dioxygen  (intracellular)
   Genes: CYME_CMI063C

2. L-tyrosine:2-oxoglutarate aminotransferase, EC 2.6.1.1, 2.6.1.5, 2.6.1.57, 2.6.1.9
   2-oxoglutarate + L-tyrosine zwitterion <-> 3-(4-hydroxyphenyl)pyruvate + L-glutamate  (intracellular)
   Genes: CYME_CMT533C or CYME_CMC148C or CYME_CMT439C

3. 3-(4-Hydroxyphenyl)pyruvate keto-enol-isomerase, EC 5.3.2.1
   3-(4-hydroxyphenyl)pyruvate <-> 3-(4-hydroxyphenyl)pyruvate  (intracellular)
   Genes: CYME_CMT251C

4. L-Tyrosine:oxygen oxidoreductase (deaminating), EC 1.4.3.2
   H(+) + H2O + dioxygen + L-tyrosine zwitterion <-> H(+) + NH4(+) + 3-(4-hydroxyphenyl)pyruvate + hydrogen peroxide  (intracellular)
   Genes: CYME_CMC148C or CYME_CMT439C or CYME_CMT533C

5. L-tyrosine:pyruvate aminotransferase, EC 2.6.1.58
   pyruvate + L-tyrosine zwitterion <-> 3-(4-hydroxyphenyl)pyruvate + L-alanine zwitterion  (intracellular)
   Genes: CYME_CMC148C or CYME_CMT439C or CYME_CMT533C

6. Tyramine:oxygen oxidoreductase(deaminating)(flavin-containing), EC 1.4.3.21, 1.4.3.22, 1.4.3.4, 1.4.3.6, 1.4.9.2
   H2O + dioxygen + tyramine <-> NH4(+) + hydrogen peroxide + (4-hydroxyphenyl)acetaldehyde  (intracellular)
   Genes: CYME_CMI002C or CYME_CMS002C or CYME_CMT003C

7. 4-(2-Aminoethyl)-1,2-benzenediol:oxygen oxidoreductase(deaminating)(flavin-containing), EC 1.4.3.21, 1.4.3.4, 1.4.3.6, 1.4.9.2
   H2O + dopamine + dioxygen <-> 3,4-dihydroxyphenylacetaldehyde + NH4(+) + hydrogen peroxide  (intracellular)
   Genes: CYME_CMI002C or CYME_CMS002C or CYME_CMT003C

8. Succinate-semialdehyde:NADP+ oxidoreductase, EC 1.2.1.16, 1.2.1.79
   2 H(+) + succinate(2-) + NADPH <-> 4-oxobutanoate + H2O + NADP(+)  (intracellular)
   Genes: CYME_CMR066C

9. Succinate-semialdehyde:NAD+ oxidoreductase, EC 1.2.1.16, 1.2.1.24
   2 H(+) + NADH(2-) + succinate(2-) <-> 4-oxobutanoate + H2O + NAD(+)  (intracellular)
   Genes: CYME_CMR066C

10. 3,4-dihydroxyphenylethyleneglycol:NAD+ oxidoreductase, EC 1.1.1.1
   3,4-dihydroxyphenylethyleneglycol + NAD(+) <-> H(+) + NADH(2-) + 3,4-dihydroxymandelaldehyde  (intracellular)
   Genes: CYME_CMS125C

11. 4-Maleylacetoacetate cis-trans-isomerase, EC 5.2.1.2
   4-maleylacetoacetate <-> 4-fumarylacetoacetate(2-)  (intracellular)
   Genes: CYME_CMF123C

12. 4-fumarylacetoacetate fumarylhydrolase, EC 3.7.1.2
   H2O + 4-fumarylacetoacetate(2-) <-> H(+) + acetoacetate + fumarate(2-)  (intracellular)
   Genes: CYME_CMQ154C

13. R03943, EC 2.1.1.-
   H(+) + S-adenosyl-L-homocysteine + Hordenine <-> S-adenosyl-L-methionine + N-methyltyraminium  (intracellular)
   Genes: CYME_CMJ198C or CYME_CMT537C